MapMan bin: Cell wall organisation > cell wall proteins > hydroxyproline-rich glycoprotein activities > arabinogalactan-protein activities > Fasciclin-type arabinogalactan protein (FLA)
Species: Zea mays
Database: MapMan bin assignment (PLAZA 5.0)
Identifier: 21.4.1.1.3
Parent bin: Cell wall organisation > cell wall proteins > hydroxyproline-rich glycoprotein activities > arabinogalactan-protein activities

Genes assigned to this bin (24):
- LOC100191197 (Fasciclin-like arabinogalactan protein 3)
- LOC100191430 (uncharacterized LOC100191430)
- LOC100192072 (uncharacterized LOC100192072)
- LOC100193769 (Fasciclin-like arabinogalactan protein 4)
- LOC100274054 (Fasciclin-like arabinogalactan protein 2)
- LOC100280729 (rat frizzled homolog 1)
- LOC100281204 (uncharacterized LOC100281204)
- LOC100281475 (fasciclin-like arabinogalactan protein 7)
- LOC100283089 (fasciclin-like arabinogalactan protein 8)
- LOC100284749 (fasciclin-like arabinogalactan protein 8)
- LOC100284757 (fasciclin-like arabinogalactan protein 10)
- LOC100284989 (fasciclin-like arabinogalactan protein 10)
- LOC100285015 (uncharacterized LOC100285015)
- LOC100304417 (uncharacterized LOC100304417)
- LOC100383093 (uncharacterized LOC100383093)
- LOC103629688 (fasciclin-like arabinogalactan protein 14)
- LOC103641751 (fasciclin-like arabinogalactan protein 7)
- LOC103643069 (fasciclin-like arabinogalactan protein 11)
- LOC103647534 (fasciclin-like arabinogalactan protein 7)
- LOC103654016 (fasciclin-like arabinogalactan protein 2)
- LOC114711030 (uncharacterized LOC114711030)
- LOC542362 (endosperm specific protein 1)
- Zm00001eb148360
- Zm00001eb343680
